Gluconeogenesis in Agromyces aureus AR33

Genome GCF_001660485.1 (Actinomycetota); 2 of 6 orthologous groups present.

- PckG, Phosphoenolpyruvate carboxykinase, GTP-dependent (COG1274; EC 4.1.1.32): ATC03_RS14565 (WP_074401064.1, 636 aa)
  oxaloacetate + GTP = phosphoenolpyruvate + GDP + CO2
- SuhB, Archaeal fructose-1,6-bisphosphatase (COG0483; EC 3.1.3.11): ATC03_RS01840 (WP_067872428.1, 285 aa), ATC03_RS07910 (WP_067875279.1, 288 aa)
  beta-D-fructose 1,6-bisphosphate + H2O = beta-D-fructose 6-phosphate + phosphate
Not found in this genome: PpsA (COG0574), PckA (COG1866), Fbp (COG0158), FbpC (COG3855)
